External stimuli response > salinity > SOS (Salt Overly Sensitive) signalling pathway > sodium:proton antiporter (SOS1)
Anthoceros agrestis, MapMan bin assignment (PLAZA 5.0)

Identifier: 26.6.1.2
Parent bin: External stimuli response > salinity > SOS (Salt Overly Sensitive) signalling pathway

Genes assigned to this bin (2):
- AagrBONN_evm.TU.Sc2ySwM_344.5331
- AagrBONN_evm.TU.Sc2ySwM_368.1085
